L-threonine degradation via propanoate pathway in Delftia lacustris

Class: Amino-acid degradation. Proteins placed by automatic annotation (unreviewed entries).

Sub-pathway: propanoate from L-threonine
Step 1 of 4: threonine ammonia-lyase (EC 4.3.1.19); L-serine ammonia-lyase (EC 4.3.1.17). Genes: I6G47_22280 (A0A1H3I4U7)
  L-threonine = 2-oxobutanoate + NH4(+) [RHEA:22108]
  L-serine = pyruvate + NH4(+) [RHEA:19169]
